Protein homeostasis > ubiquitin-proteasome system > ubiquitin-fold protein deconjugation > RUB deconjugation > COP9 signalosome complex > component CSN1
Zea mays, MapMan bin assignment (PLAZA 5.0)

Identifier: 19.2.3.3.1.1
Parent bin: Protein homeostasis > ubiquitin-proteasome system > ubiquitin-fold protein deconjugation > RUB deconjugation > COP9 signalosome complex

Genes assigned to this bin (1):
- LOC100283343 (uncharacterized LOC100283343)
